# Sphingolipid metabolism - Xanthomonas euroxanthea
KEGG pathway xeu00600
Organism: Xanthomonas euroxanthea (Prokaryotes > Bacteria > other Gammaproteobacteria > Xanthomonas)
Genes are placed on KEGG's reference pathway by orthology. The organism may not use every step.
Only part of this genome's gene assignments is listed here.
Class: Metabolism > Lipid metabolism

Reactions:
- Lactosylceramide => Glucosylceramide. Lactosylceramide + H2O <=> Glucosylceramide + D-Galactose (R03355, EC 3.2.1.23). Catalysed by beta-galactosidase: XSP_001338, XSP_003989.
- Gangliotriaosylceramide-II3 sulfate => Lactosylceramide sulfate. Gangliotriaosylceramide-II3 sulfate + H2O <=> Lactosylceramide sulfate + N-Acetyl-D-galactosamine (R12963, EC 3.2.1.52). Catalysed by hexosaminidase: XSP_002987.
- Globoside => alpha-D-Galactosyl-(1->4)-beta-D-galactosyl-(1->4)-beta-D-glucosyl-(1<->1)-ceramide. alpha-D-Galactosyl-(1->4)-beta-D-galactosyl-(1->4)-beta-D-glucosyl-(1<->1)-ceramide + N-Acetyl-D-galactosamine <=> Globoside + H2O (R04184, EC 3.2.1.52). Catalysed by hexosaminidase: XSP_002987.
- N-Acetyl-D-galactosaminyl-(N-acetylneuraminyl)-D-galactosyl-D-glucosylceramide => GM3. N-Acetyl-D-galactosaminyl-(N-acetylneuraminyl)-D-galactosyl-D-glucosylceramide + H2O <=> GM3 + N-Acetyl-D-galactosamine (R04586, EC 3.2.1.52). Catalysed by hexosaminidase: XSP_002987.
- GA2 => Lactosylceramide. GA2 + H2O <=> Lactosylceramide + N-Acetyl-D-galactosamine (R03492, EC 3.2.1.52). Catalysed by hexosaminidase: XSP_002987.
